# Protein modification > peptide maturation > endomembrane system > gamma secretase complex

Organism: Galdieria sulphuraria
Source: MapMan bin assignment (Mercator4 X4, Ensembl Plants 39)

Protein modification > peptide maturation > endomembrane system > gamma secretase complex > PS catalytic component (1):
- Gasu_16870 (presenilin family protein)

Protein modification > peptide maturation > endomembrane system > gamma secretase complex > PEN2 component (1):
Gasu_16480

Identifier: 18.14.1.5
Parent bin: Protein modification > peptide maturation > endomembrane system
Child terms with annotated genes: Protein modification > peptide maturation > endomembrane system > gamma secretase complex > PS catalytic component (1); Protein modification > peptide maturation > endomembrane system > gamma secretase complex > PEN2 component (1)
